# Protein biosynthesis > ribosome biogenesis > small ribosomal subunit (SSU) > SSU processome > pre-40S ribosomal subunit nuclear assembly > assembly factor (Sof1)

Organism: Quercus lobata
Source: MapMan bin assignment (PLAZA 5.0)

Genes assigned to this bin (1):
- QL08p040074

Identifier: 17.1.3.2.1.7
Parent bin: Protein biosynthesis > ribosome biogenesis > small ribosomal subunit (SSU) > SSU processome > pre-40S ribosomal subunit nuclear assembly
